PlantSEED subsystem: Proline metabolism

Organism: Capsella rubella. PlantSEED functional roles with their genes and reactions; genes were assigned by protein similarity to curated Arabidopsis enzymes.

Arginase (EC 3.5.3.1)
  genes: Carubv10001337m, Carubv10001349m
  H2O + L-Arginine => Ornithine + Urea
Ornithine aminotransferase (EC 2.6.1.13)
  genes: Carubv10026330m
  2-Oxoglutarate + Ornithine <=> L-Glutamate + L-Glutamate5-semialdehyde
Glutamate 5-kinase (EC 2.7.2.11)
  genes: Carubv10016741m, Carubv10022685m
  ATP + NADPH + L-Glutamate + H+ <=> NADP + ADP + Phosphate + L-Glutamate5-semialdehyde
Pyrroline-5-carboxylate reductase (EC 1.5.1.2)
  genes: Carubv10001677m
  NADPH + 2 H+ + 1-Pyrroline-5-carboxylate => NADP + L-Proline

Class: Amino acids

MetaCyc pathways covered: L-arginine degradation VI (arginase 2 pathway); L-proline biosynthesis I; L-proline biosynthesis III